2-deoxy-D-ribose 1-phosphate degradation in Actinoplanes teichomyceticus

Class: Carbohydrate degradation. Proteins placed by automatic annotation (unreviewed entries).

Sub-pathway: D-glyceraldehyde 3-phosphate and acetaldehyde from 2-deoxy-alpha-D-ribose 1-phosphate
Step 2 of 2: deoxyribose-phosphate aldolase (EC 4.1.2.4). Genes: deoC (FHX34_104329, A0A561VQZ3)
  2-deoxy-D-ribose 5-phosphate = D-glyceraldehyde 3-phosphate + acetaldehyde [RHEA:12821]
